Organism: Solanum lycopersicum
Source: MapMan bin assignment (PLAZA 5.0)

Genes assigned to this bin (4):
LOC101245012, SAM1, SAM2, SAM3

MapMan bin: Coenzyme metabolism > S-adenosyl methionine (SAM) cycle > S-adenosyl methionine synthetase
Identifier: 7.3.1
Parent bin: Coenzyme metabolism > S-adenosyl methionine (SAM) cycle
